EMBL GEMs Paucisalibacillus globulus DSM 18846: 4 hydroxyphenylacetate catabolism
Organism: Paucisalibacillus globulus DSM 18846
8 reactions and 6 genes.
The model file names no subsystems; reactions are grouped by the subsystem or pathway that their identifiers have in BiGG, VMH, KEGG or MetaCyc, so a group may be only a fragment of its pathway.

1. 4 hydroxyphenylacetate 3 monooxygenase FADH2 (4HOXPACMOF), EC 1.14.14.9
   FADH2 + O2 + 4-Hydroxyphenylacetate -> FAD + H2O + 3-4-Dihydroxyphenylacetate  (cytosol)
   Genes: WP_026909294.1

2. 3 4 dihydroxyphenylacetate 2 3 dioxygenase (DHPDO), EC 1.13.11.15
   O2 + 3-4-Dihydroxyphenylacetate -> H+ + 2-Hydroxy-5-carboxymethylmuconate-Semialdehyde  (cytosol)

3. 4 carboxy 2 hydroxymuconate 6 semialdehyde dehydrogenase (CMCMSAD), EC 1.2.1.60
   H2O + NAD+ + 2-Hydroxy-5-carboxymethylmuconate-Semialdehyde -> 2 H+ + NADH + 5-Carboxymethyl-2-hydroxymuconate  (cytosol)
   Genes: WP_026909293.1

4. 5 carboxymethyl 2 hydroxymuconate delta isomerase (CMHMI), EC 5.3.3.10
   5-Carboxymethyl-2-hydroxymuconate -> 5-Carboxy-2-oxohept-3-enedioate  (cytosol)
   Genes: WP_026909301.1

5. 5 carboxy 2 oxohept 3 enedioate decarboxylation (OPTCCL)
   H+ + 5-Carboxy-2-oxohept-3-enedioate -> CO2 + 2-Hydroxyhepta-2-4-dienedioate  (cytosol)
   Genes: WP_026909299.1 or WP_026909300.1

6. 2hh24dd hydratase (2HH24DDH)
   H2O + 2-Hydroxyhepta-2-4-dienedioate -> 4-Hydroxy-2-ketopimelate  (cytosol)

7. 4h2kpi Lyase (4H2KPILY), EC 4.1.2.52
   4-Hydroxy-2-ketopimelate -> Pyruvate + Succinic semialdehyde  (cytosol)

8. 4 hydroxyphenylacetate 3 monooxygenase nadh (HPA3MO), EC 1.14.14.9
   H+ + NADH + O2 + 4-Hydroxyphenylacetate -> H2O + NAD+ + 3-4-Dihydroxyphenylacetate  (cytosol)
   Genes: WP_026907619.1 or WP_026909294.1 or (WP_026907619.1 and WP_026909294.1)

Genes: WP_026909294.1, WP_026909293.1, WP_026909301.1, WP_026907619.1, WP_026909299.1, WP_026909300.1